MapMan bin: Secondary metabolism > terpenoids > carotenoid biosynthesis > xanthophylls > neoxanthin biosynthesis cofactor (NXD1)
Species: Schrenkiella parvula
Database: MapMan bin assignment (PLAZA 5.0)
Identifier: 9.1.6.2.5
Parent bin: Secondary metabolism > terpenoids > carotenoid biosynthesis > xanthophylls

Genes assigned to this bin (1):
- Sp1g24290
